A KEGG organism pathway
Organism: Lactiplantibacillus plantarum JDM1 (Prokaryotes > Bacteria > Bacilli > Lactiplantibacillus)
Derived from the reference map by orthology, which does not show that the pathway is active here.

[Reactions]
Pyruvate => (S)-2-Acetolactate. (S)-2-Acetolactate + CO2 <=> 2 Pyruvate (R00226, EC 2.2.1.6). Catalysed by acetolactate synthase I/II/III large subunit: als (JDM1_0834).
3-Methyl-2-oxobutanoic acid => L-Valine. L-Valine + 2-Oxoglutarate <=> 3-Methyl-2-oxobutanoic acid + L-Glutamate (R01214, EC 2.6.1.42). Catalysed by branched-chain amino acid aminotransferase: bcaT (JDM1_1995).
2-Oxobutanoate => (S)-2-Aceto-2-hydroxybutanoate. Pyruvate + 2-Oxobutanoate <=> (S)-2-Aceto-2-hydroxybutanoate + CO2 (R08648, EC 2.2.1.6). Catalysed by acetolactate synthase I/II/III large subunit: als.
(S)-3-Methyl-2-oxopentanoic acid => L-Isoleucine. L-Isoleucine + 2-Oxoglutarate <=> (S)-3-Methyl-2-oxopentanoic acid + L-Glutamate (R02199, EC 2.6.1.42). Catalysed by branched-chain amino acid aminotransferase: bcaT.
L-Leucine <=> 4-Methyl-2-oxopentanoate. L-Leucine + 2-Oxoglutarate <=> 4-Methyl-2-oxopentanoate + L-Glutamate (R01090, EC 2.6.1.42). Catalysed by branched-chain amino acid aminotransferase: bcaT.

This pathway is Valine, leucine and isoleucine biosynthesis - Lactiplantibacillus plantarum JDM1.
KEGG pathway lpj00290
Class: Metabolism > Amino acid metabolism
